# Lysine degradation - Camponotus floridanus (Florida carpenter ant)
KEGG pathway cfo00310
Organism: Camponotus floridanus (Florida carpenter ant) (Eukaryotes > Animals > Insects > Hymenoptera)
Derived from the reference map by orthology, which does not show that the pathway is active here.
Class: Metabolism > Amino acid metabolism

Lysine degradation, lysine => saccharopine => acetoacetyl-CoA (module M00032, partly present)
Step 1: L-Lysine => N6-(L-1,3-Dicarboxypropyl)-L-lysine. N6-(L-1,3-Dicarboxypropyl)-L-lysine + NADP+ + H2O <=> L-Lysine + 2-Oxoglutarate + NADPH + H+ (R00716, EC 1.5.1.8). Catalysed by alpha-aminoadipic semialdehyde synthase: LKRSDH (105250242).
Step 2: N6-(L-1,3-Dicarboxypropyl)-L-lysine <=> L-2-Aminoadipate 6-semialdehyde. N6-(L-1,3-Dicarboxypropyl)-L-lysine + NAD+ + H2O <=> L-Glutamate + L-2-Aminoadipate 6-semialdehyde + NADH + H+ (R02313, EC 1.5.1.9). Catalysed by alpha-aminoadipic semialdehyde synthase: LKRSDH.
Step 3: L-2-Aminoadipate 6-semialdehyde => L-2-Aminoadipate. L-2-Aminoadipate 6-semialdehyde + NAD+ + H2O <=> L-2-Aminoadipate + NADH + H+ (R03102, EC 1.2.1.31). Catalysed by aldehyde dehydrogenase family 7 member A1: Aldh7A1 (105258160). Alternatively: L-2-Aminoadipate 6-semialdehyde + NADP+ + H2O <=> L-2-Aminoadipate + NADPH + H+ (R03103, EC 1.2.1.31). Catalysed by aldehyde dehydrogenase family 7 member A1: Aldh7A1.
Step 4: L-2-Aminoadipate <=> 2-Oxoadipate. L-2-Aminoadipate + 2-Oxoglutarate <=> 2-Oxoadipate + L-Glutamate (R01939, EC 2.6.1.39). Catalysed by kynurenine/2-aminoadipate aminotransferase: 105248140, 105248141, 105256158, 105259526.
Step 5: 2-Oxoadipate + Enzyme N6-(lipoyl)lysine => [Dihydrolipoyllysine-residue succinyltransferase] S-glutaryldihydrolipoyllysine. 2-Oxoadipate + Enzyme N6-(lipoyl)lysine <=> [Dihydrolipoyllysine-residue succinyltransferase] S-glutaryldihydrolipoyllysine + CO2 (R01940, EC 1.2.4.-). Catalysed by 2-oxoadipate dehydrogenase E1 component: 105254757. Alternatively: 2-Oxoadipate + Thiamin diphosphate <=> 4-Carboxy-1-hydroxybutyryl-ThPP + CO2 (R13166, EC 1.2.4.-). Catalysed by 2-oxoadipate dehydrogenase E1 component: 105254757. Then: 4-Carboxy-1-hydroxybutyryl-ThPP + Enzyme N6-(lipoyl)lysine <=> [Dihydrolipoyllysine-residue succinyltransferase] S-glutaryldihydrolipoyllysine + Thiamin diphosphate (R13167, EC 1.2.4.-). Catalysed by 2-oxoadipate dehydrogenase E1 component: 105254757.
Step 6: [Dihydrolipoyllysine-residue succinyltransferase] S-glutaryldihydrolipoyllysine => Glutaryl-CoA. Glutaryl-CoA + Enzyme N6-(dihydrolipoyl)lysine <=> CoA + [Dihydrolipoyllysine-residue succinyltransferase] S-glutaryldihydrolipoyllysine (R02571, EC 2.3.1.61). Catalysed by 2-oxoglutarate dehydrogenase E2 component (dihydrolipoamide succinyltransferase): 105253840.
  Alternative to steps 5-6: 2-Oxoadipate => Glutaryl-CoA. 2-Oxoadipate + CoA + NAD+ <=> Glutaryl-CoA + CO2 + NADH + H+ (R01933, EC 1.2.1.-). Catalysed by dihydrolipoyl dehydrogenase: 105252531; 2-oxoglutarate dehydrogenase E2 component (dihydrolipoamide succinyltransferase): 105253840; 2-oxoadipate dehydrogenase E1 component: 105254757.
Step 7: New starting compound: Enzyme N6-(dihydrolipoyl)lysine => Enzyme N6-(lipoyl)lysine. Enzyme N6-(dihydrolipoyl)lysine + NAD+ <=> Enzyme N6-(lipoyl)lysine + NADH + H+ (R07618, EC 1.8.1.4). Catalysed by dihydrolipoyl dehydrogenase: 105252531.
Step 8: From the product of step 6: Glutaryl-CoA => Crotonoyl-CoA. Glutaryl-CoA + Electron-transferring flavoprotein <=> Crotonoyl-CoA + Reduced electron-transferring flavoprotein + CO2 (R02488, EC 1.3.8.6). Catalysed by glutaryl-CoA dehydrogenase: 105252500.
Step 9: Crotonoyl-CoA => (S)-3-Hydroxybutanoyl-CoA. (S)-3-Hydroxybutanoyl-CoA <=> Crotonoyl-CoA + H2O (R03026, EC 4.2.1.17). Catalysed by enoyl-CoA hydratase: Echs1 (105258707); enoyl-CoA hydratase / long-chain 3-hydroxyacyl-CoA dehydrogenase: Mtpalpha (105254374).
Step 10: (S)-3-Hydroxybutanoyl-CoA <=> Acetoacetyl-CoA. Reaction R01975. No gene is listed for this step.

Further reactions
  Acetoacetyl-CoA => Acetyl-CoA. 2 Acetyl-CoA <=> CoA + Acetoacetyl-CoA (R00238, EC 2.3.1.9). Catalysed by acetyl-CoA C-acetyltransferase: Acat2 (105248279), Acat1 (105249205).
  Protein lysine => Procollagen 5-hydroxy-L-lysine. Protein lysine + 2-Oxoglutarate + Oxygen <=> Procollagen 5-hydroxy-L-lysine + Succinate + CO2 (R03376, EC 1.14.11.4). Catalysed by procollagen-lysine,2-oxoglutarate 5-dioxygenase, invertebrate: Plod (105249535).
  Procollagen 5-hydroxy-L-lysine => 5-(D-Galactosyloxy)-L-lysine-procollagen. UDP-alpha-D-galactose + Procollagen 5-hydroxy-L-lysine <=> UDP + 5-(D-Galactosyloxy)-L-lysine-procollagen (R03380, EC 2.4.1.50). Catalysed by collagen beta-1,O-galactosyltransferase: 105258051.
  L-Hydroxylysine => 5-Phosphooxy-L-lysine. GTP + L-Hydroxylysine <=> GDP + 5-Phosphooxy-L-lysine (R03378, EC 2.7.1.81). Catalysed by hydroxylysine kinase: 105256163.
  Protein lysine => Protein N6-methyl-L-lysine. Protein lysine + S-Adenosyl-L-methionine <=> Protein N6-methyl-L-lysine + S-Adenosyl-L-homocysteine (R03875, EC 2.1.1.354, 2.1.1.355, 2.1.1.356, 2.1.1.357, 2.1.1.359, 2.1.1.360, 2.1.1.361, 2.1.1.367, 2.1.1.60). Catalysed by [histone H3]-lysine9 N-methyltransferase (ecotropic virus integration site 1 protein): 105256434; [histone H3]-lysine4 N-trimethyltransferase ASH1L: ash1 (105257554); [histone H3]-lysine4 N-trimethyltransferase MLL3: 105254099; [histone H3]-lysine4 N-trimethyltransferase MLL5: upSET (105252212); [histone H3]-lysine9 N-trimethyltransferase SUV39H: Su(var)3-9 (105257419); [histone H3]-lysine9 N-trimethyltransferase EHMT: G9a (105258247); [histone H3]-lysine4 N-trimethyltransferase SETD1: Set1 (105249868); [histone H3]-lysine36 N-trimethyltransferase: Set2 (105253156); [histone H3]-lysine36 N-dimethyltransferase NSD2: NSD (105253793); [histone H3]-lysine4/36 N-trimethyltransferase SMYD: Smyd3 (105250066); [histone H3]-lysine79 N-trimethyltransferase: gpp (105249170); [histone H4]-lysine20 N-methyltransferase SETD8: Set8 (105251700); [histone H3]-lysine27 N-trimethyltransferase EZH2: E(z) (105250747); [histone H3]-lysine36 N-dimethyltransferase SETMAR: 105247953, 105247966, 105248327, 105249028, 105249119, 105250046, 105250606, 105250779, 105250892, 105253196, 105253511, 105253673, 105254361, 105255273, 105255282, 105255530, 105255763, 105258041, 105258654, 112637127, 112637297, 112637398, 112637401, 112637403, 112637451, 112637464, 112637497, 112637498, 112637526, 112637530, 112637538, 112637573, 112637672, 112637708, 112637729, 112637799, 112637819, 112637862, 112637882, 112638166, 112638171, 112638217, 112638285, 112638329, 112638369, 112638373, 112638462, 112638507, 112638548, 112638645, 112638719, 112638843, 112638938, 112639095, 112639097, 112639100, 112639203, 112639378, 112639566, 112639601, 112639725, 112639824, 112639878; calmodulin-lysine N-methyltransferase: 105249830.
  Protein N6-methyl-L-lysine => Protein N6,N6-dimethyl-L-lysine. S-Adenosyl-L-methionine + Protein N6-methyl-L-lysine <=> S-Adenosyl-L-homocysteine + Protein N6,N6-dimethyl-L-lysine (R04866, EC 2.1.1.354, 2.1.1.355, 2.1.1.356, 2.1.1.357, 2.1.1.359, 2.1.1.360, 2.1.1.362, 2.1.1.60). Catalysed by [histone H3]-lysine4 N-trimethyltransferase ASH1L: ash1; [histone H3]-lysine4 N-trimethyltransferase MLL3: 105254099; [histone H3]-lysine4 N-trimethyltransferase MLL5: upSET; [histone H3]-lysine9 N-trimethyltransferase SUV39H: Su(var)3-9; [histone H3]-lysine9 N-trimethyltransferase EHMT: G9a; [histone H3]-lysine4 N-trimethyltransferase SETD1: Set1; [histone H3]-lysine36 N-trimethyltransferase: Set2; [histone H3]-lysine36 N-dimethyltransferase NSD2: NSD; [histone H3]-lysine4/36 N-trimethyltransferase SMYD: Smyd3; [histone H3]-lysine79 N-trimethyltransferase: gpp; [histone H4]-N-methyl-L-lysine20 N-methyltransferase: Hmt4-20 (105255356); [histone H3]-lysine27 N-trimethyltransferase EZH2: E(z); [histone H3]-lysine36 N-dimethyltransferase SETMAR: 105247953, 105247966, 105248327, 105249028, 105249119, 105250046, 105250606, 105250779, 105250892, 105253196, 105253511, 105253673, 105254361, 105255273, 105255282, 105255530, 105255763, 105258041, 105258654, 112637127, 112637297, 112637398, 112637401, 112637403, 112637451, 112637464, 112637497, 112637498, 112637526, 112637530, 112637538, 112637573, 112637672, 112637708, 112637729, 112637799, 112637819, 112637862, 112637882, 112638166, 112638171, 112638217, 112638285, 112638329, 112638369, 112638373, 112638462, 112638507, 112638548, 112638645, 112638719, 112638843, 112638938, 112639095, 112639097, 112639100, 112639203, 112639378, 112639566, 112639601, 112639725, 112639824, 112639878; calmodulin-lysine N-methyltransferase: 105249830.
  Protein N6,N6-dimethyl-L-lysine => Protein N6,N6,N6-trimethyl-L-lysine. S-Adenosyl-L-methionine + Protein N6,N6-dimethyl-L-lysine <=> S-Adenosyl-L-homocysteine + Protein N6,N6,N6-trimethyl-L-lysine (R04867, EC 2.1.1.354, 2.1.1.355, 2.1.1.356, 2.1.1.359, 2.1.1.360, 2.1.1.366, 2.1.1.60). Catalysed by [histone H3]-lysine4 N-trimethyltransferase ASH1L: ash1; [histone H3]-lysine4 N-trimethyltransferase MLL3: 105254099; [histone H3]-lysine4 N-trimethyltransferase MLL5: upSET; [histone H3]-lysine9 N-trimethyltransferase SUV39H: Su(var)3-9; [histone H3]-lysine9 N-trimethyltransferase EHMT: G9a; [histone H3]-N6,N6-dimethyl-lysine9 N-methyltransferase: egg (105256000); [histone H3]-lysine4 N-trimethyltransferase SETD1: Set1; [histone H3]-lysine36 N-trimethyltransferase: Set2; [histone H3]-lysine36 N-dimethyltransferase NSD2: NSD; [histone H3]-lysine4/36 N-trimethyltransferase SMYD: Smyd3; [histone H3]-lysine79 N-trimethyltransferase: gpp; [histone H3]-lysine27 N-trimethyltransferase EZH2: E(z); calmodulin-lysine N-methyltransferase: 105249830.
  4-Trimethylammoniobutanal => 4-Trimethylammoniobutanoate. 4-Trimethylammoniobutanal + NAD+ + H2O <=> 4-Trimethylammoniobutanoate + NADH + H+ (R03283, EC 1.2.1.3). Catalysed by aldehyde dehydrogenase (NAD+): Aldh (105251959), 105252397; aldehyde dehydrogenase family 7 member A1: Aldh7A1.
